Selenocysteinyl-tRNA(Sec) biosynthesis in Leptospira ognonensis

Class: Aminoacyl-tRNA biosynthesis. Proteins placed by automatic annotation (unreviewed entries).

Sub-pathway: L-seryl-tRNA(Sec) from L-serine and tRNA(Sec)
Step 1 of 1: serine--tRNA ligase (EC 6.1.1.11). Genes: serS (EHQ58_01515, A0A4R9K925)
  tRNA(Ser) + L-serine + ATP = L-seryl-tRNA(Ser) + AMP + diphosphate + H(+) [RHEA:12292]
  tRNA(Sec) + L-serine + ATP = L-seryl-tRNA(Sec) + AMP + diphosphate + H(+) [RHEA:42580]
